# LOC101507470 targets

Organism: Cicer arietinum
Source: PlantRegMap
Method: promoter motif matches that lie in conserved elements or pass the FunTFBS conservation filter

Targets with a functional binding site (FunTFBS) (29):
LOC101488432 LOC101504955 LOC101508428 LOC101513836 LOC101514566 LOC101493252 LOC101513334 LOC101490724 LOC101509349 LOC101489108 LOC101499712 LOC101511632 LOC101503987 LOC101502086 LOC101507266 LOC101490528 LOC101489487 LOC101505163 LOC101509889 LOC101496235 LOC101509846 LOC101489484 LOC105852099 LOC101514250 LOC101507887
LOC101509156 LOC101490616 LOC101502469 LOC101498888

Targets with a motif in a conserved element (185):
CiarC_r003, LOC101488321, LOC101488331, LOC101488415, LOC101488533, LOC101488930, LOC101488939, LOC101488944, LOC101489548, LOC101489863, LOC101489891, LOC101490145, LOC101490901, LOC101491023, LOC101491153, LOC101491279, LOC101491372, LOC101491767, LOC101491810, LOC101491865, LOC101492251, LOC101492342, LOC101492397, LOC101492444, LOC101492520,
LOC101493442, LOC101493494, LOC101493611, LOC101493715, LOC101494148, LOC101494323, LOC101494451, LOC101494725, LOC101494794, LOC101494798, LOC101494835, LOC101494862, LOC101494878, LOC101494885, LOC101494923, LOC101495135, LOC101495407, LOC101495459, LOC101495666, LOC101495670, LOC101495673, LOC101495970, LOC101495992, LOC101496006, LOC101496164,
LOC101496256, LOC101496260, LOC101496548, LOC101496669, LOC101496695, LOC101496892, LOC101496973, LOC101497125, LOC101497273, LOC101497422, LOC101497459, LOC101497655, LOC101497764, LOC101498138, LOC101498408, LOC101498416, LOC101498512, LOC101498558, LOC101498740, LOC101498857, LOC101499031, LOC101499079, LOC101499155, LOC101499173, LOC101499395,
LOC101499495, LOC101499771, LOC101499883, LOC101500014, LOC101500159, LOC101500386, LOC101500401, LOC101500501, LOC101500556, LOC101500961, LOC101501021, LOC101501391, LOC101501447, LOC101501834, LOC101501920, LOC101502133, LOC101502158, LOC101502216, LOC101502397, LOC101502514, LOC101502779, LOC101502936, LOC101503103, LOC101503152, LOC101503461,
LOC101503710, LOC101503778, LOC101503999, LOC101504405, LOC101504705, LOC101504716, LOC101504719, LOC101505004, LOC101505157, LOC101505184, LOC101505220, LOC101505248, LOC101505508, LOC101505687, LOC101505882, LOC101505910, LOC101505974, LOC101506401, LOC101506433, LOC101506443, LOC101506785, LOC101507321, LOC101507422, LOC101507566, LOC101507715,
LOC101507722, LOC101508720, LOC101508867, LOC101509020, LOC101509129, LOC101509161, LOC101509320, LOC101509939, LOC101509962, LOC101510009, LOC101510056, LOC101510112, LOC101510958, LOC101511352, LOC101511472, LOC101511502, LOC101511537, LOC101511812, LOC101511889, LOC101511910, LOC101512052, LOC101512075, LOC101512117, LOC101512669, LOC101513189,
LOC101513322, LOC101513509, LOC101513610, LOC101513661, LOC101513757, LOC101514189, LOC101514392, LOC101514448, LOC101514475, LOC101514724, LOC101514900, LOC101515165, LOC101515454, LOC105851250, LOC105851350, LOC105851407, LOC105851429, LOC105851451, LOC105851902, LOC105852014, LOC105852294, LOC105852355, LOC105852666, LOC105852677, LOC105852764,
ndhJ, psaC, psbC, psbM, TRNAD-GUC, TRNAE-CUC, TRNAK-UUU, TRNAL-AAG, TRNAW-CCA, trnD-GUC

Product: LOB domain-containing protein 23-like
